Receptor: NRP1
Organism: Ovis aries

Ligands in cell-cell communication lists:
- ALCAM: listed by ConnectomeDB2025; inferred from the human pair; PMID 31300520
- CNTN2: listed by ConnectomeDB2025; inferred from the human pair; PMID 22836270
- ENSOARG00020001975: listed by ConnectomeDB2025; inferred from the human pair; PMID 26408254
- ENSOARG00020007482: listed by ConnectomeDB2025; inferred from the human pair; PMID 31572401
- ENSOARG00020016763: listed by ConnectomeDB2025; inferred from the human pair; PMID 31572401
- ENSOARG00020023189: listed by ConnectomeDB2025; inferred from the human pair; PMID 38502733
- FGF1 (Fibroblast growth factor 1): listed by ConnectomeDB2025; inferred from the human pair; PMID 15695515
- FGF2 (Fibroblast growth factor 2): listed by ConnectomeDB2025; inferred from the human pair; PMID 15695515
- FGF4: listed by ConnectomeDB2025; inferred from the human pair; PMID 15695515
- FGF7 (Fibroblast growth factor 7): listed by ConnectomeDB2025; inferred from the human pair; PMID 15695515
- FGFBP1: listed by ConnectomeDB2025; inferred from the human pair; PMID 15695515
- FGFR1: listed by ConnectomeDB2025; inferred from the human pair; PMID 15695515
- HGF: listed by ConnectomeDB2025; inferred from the human pair; PMID 15695515, 18065694
- L1CAM: listed by ConnectomeDB2025; inferred from the human pair; PMID 12456642
- NRP1: listed by ConnectomeDB2025; inferred from the human pair; PMID 15695515
- PGF: listed by ConnectomeDB2025; inferred from the human pair; PMID 11986311
- PRNP (Major prion protein): listed by ConnectomeDB2025; inferred from the human pair; PMID 15695515
- SEMA3A: listed by ConnectomeDB2025; inferred from the human pair; PMID 10520994, 15721238, 9331348
- SEMA3B: listed by ConnectomeDB2025; inferred from the human pair; PMID 10196546
- SEMA3C: listed by ConnectomeDB2025; inferred from the human pair; PMID 26053665, 26194913, 9331348, 9883722
- SEMA3D: listed by ConnectomeDB2025; inferred from the human pair; PMID 15456815, 27799363
- SEMA3F: listed by ConnectomeDB2025; inferred from the human pair; PMID 15802023, 9331348
- SEMA4A: listed by ConnectomeDB2025; inferred from the human pair; PMID 23913274
- SERPINC1 (Antithrombin-III): listed by ConnectomeDB2025; inferred from the human pair; PMID 15695515
- VEGFA (Vascular endothelial growth factor A): listed by ConnectomeDB2025; inferred from the human pair; PMID 11986311, 15637071, 15695515, 17222790, 25519242, 9529250
- VEGFB: listed by ConnectomeDB2025; inferred from the human pair; PMID 10409677